tetrahydrofolate biosynthesis II

Organism: Cannabis sativa Purple Kush
Source: Csativa_pkCyc enzyme list, placed on PMN pathways by enzyme name (computationally predicted pathway/genome database)

Reactions in order:
1. GTP + H2O => H+ + formate + 7,8-dihydroneopterin 3'-triphosphate (EC 3.5.4.16; GTP-CYCLOHYDRO-I-RXN)
   enzyme: GTP cyclohydrolase I, encoded by PK07552.1
2. 7,8-dihydroneopterin 3'-triphosphate + H2O => H+ + 7,8-dihydroneopterin 3'-phosphate + diphosphate (EC 3.6.1.67; H2NEOPTERINP3PYROPHOSPHOHYDRO-RXN)
   no enzyme is linked to this step in the database
3. 7,8-dihydroneopterin 3'-phosphate + H2O => D-erythro-7,8-dihydroneopterin + phosphate (EC 3.6.1; DIHYDRONEOPTERIN-MONO-P-DEPHOS-RXN)
   no enzyme is linked to this step in the database
4. D-erythro-7,8-dihydroneopterin => glycolaldehyde + 6-(hydroxymethyl)-7,8-dihydropterin (EC 4.1.2.25; H2NEOPTERINALDOL-RXN)
   enzyme: dihydroneopterin aldolase, encoded by PK26974.1
5. 6-(hydroxymethyl)-7,8-dihydropterin + ATP => H+ + (7,8-dihydropterin-6-yl)methyl diphosphate + AMP (EC 2.7.6.3; H2PTERIDINEPYROPHOSPHOKIN-RXN)
   enzyme: 2-amino-4-hydroxy-6-hydroxymethyldihydropteridine diphosphokinase, encoded by PK17908.1
6. chorismate + L-glutamine => 4-amino-4-deoxychorismate + L-glutamate (EC 2.6.1.85; PABASYN-RXN)
   enzyme: 4-amino-4-deoxychorismate synthase, encoded by PK03643.1
7. 4-amino-4-deoxychorismate => H+ + 4-aminobenzoate + pyruvate (EC 4.1.3.38; ADCLY-RXN)
   enzyme: aminodeoxychorismate lyase, encoded by PK01921.1, PK00661.1
8. (7,8-dihydropterin-6-yl)methyl diphosphate + 4-aminobenzoate => 7,8-dihydropteroate + diphosphate (EC 2.5.1.15; H2PTEROATESYNTH-RXN)
   enzyme: dihydropteroate synthase, encoded by PK17908.1
   follows step 5
9. L-glutamate + 7,8-dihydropteroate + ATP => H+ + 7,8-dihydrofolate monoglutamate + phosphate + ADP (EC 6.3.2.12; DIHYDROFOLATESYNTH-RXN)
   enzyme: dihydrofolate synthetase, encoded by PK06638.1
10. a 7,8-dihydrofolate + NADPH + H+ => a tetrahydrofolate + NADP+ (EC 1.5.1.3; DIHYDROFOLATEREDUCT-RXN)
   enzyme: dihydrofolate reductase, encoded by PK00931.1, PK01276.1, PK20295.1, PK16945.1
11. a tetrahydrofolate + L-glutamate + ATP => a tetrahydrofolate + ADP + phosphate (EC 6.3.2.17; FOLYLPOLYGLUTAMATESYNTH-RXN)
   enzyme: folylpoly-alpha-glutamate synthetase, encoded by PK17846.1, PK21788.1
12. 5,6,7,8-tetrahydrofolate + L-glutamate + ATP => 2 H+ + THF-L-glutamate + ADP + phosphate (EC 6.3.2.17; RXN-6102)
   enzyme: Tetrahydrofolate synthase, encoded by PK17846.1, PK21788.1
   follows step 10
13. UDP-α-D-glucose + 4-aminobenzoate => p-aminobenzoate-β-D-glucopyranosyl ester + UDP (RXN-6142)
   no enzyme is linked to this step in the database
   follows step 7
14. a 5,10-methenyltetrahydrofolate + H2O <=> an N10-formyltetrahydrofolate + H+ (EC 3.5.4.9; METHENYLTHFCYCLOHYDRO-RXN)
   enzyme: methenyltetrahydrofolate cyclohydrolase, encoded by PK10006.1, PK18392.1, PK10191.1, PK02613.1, PK06433.1, PK27658.1
15. an N10-formyltetrahydrofolate + ADP + phosphate <=> a tetrahydrofolate + ATP + formate (EC 6.3.4.3; FORMATETHFLIG-RXN)
   enzyme: formate:tetrahydropteroylpolyglutamate ligase, encoded by PK14247.1, PK28781.1, PK22666.1, PK18392.1, PK02613.1, PK27658.1

Genes (22): PK07552.1, PK26974.1, PK17908.1, PK03643.1, PK01921.1, PK00661.1, PK06638.1, PK00931.1, PK01276.1, PK20295.1, PK16945.1, PK17846.1, PK21788.1, PK10006.1, PK18392.1, PK10191.1, PK02613.1, PK06433.1, PK27658.1, PK14247.1, PK28781.1, PK22666.1

Identifier: PWY-3742
Pathway class: Folate Biosynthesis
Evidence in the reference record: computational

Summary (from the reference record of this pathway):
General information: Tetrahydrofolate (vitamin B9) and its derivatives, commonly termed folates, are vital cofactors for enzymes mediating one-carbon-transfer reactions [PMID 9190084] [PMID 10785666]. Folates are involved in a wide range of key metabolic functions including the biosynthesis of methionine, purines, thymidylate and panthotenate. In plants folates are also involved in photorespiration, amino acid metabolism and chloroplastic protein biosynthesis [PMID 11960743] [PMID 12644692]. The fluxes through C1 pathways mediated by folates are especially high for methylated compounds such as the secondary metabolites lignin, alkaloids and betaines and for primary metabolites such as choline, pectine and chlorophyll [PMID 11337394]. Although the biosynthetic steps in microbial folate biosynthesis essentially mirror the plant variant several differences are noteworthy. In contrast to the bacteria pathway (superpathway of tetrahydrofolate biosynthesis and salvage) which predominantly takes place in the cytosol, the plant variant of tetrahydrofolate biosynthesis is split between three subcellular compartments [PMID 11960743]. Several plant enzymes involved in the tetrahydrofolate biosynthesis differ from their microbial counterparts with regard to functionality, regulation and composition [PMID 9190084] [PMID 14745019] [PMID 15500462]. Plants prefer the polyglutamylated forms of folates (compare folate polyglutamylation, folate polyglutamylation II) since the turnover rate of those compounds is markedly increased [PMID 9190084] and meets the high demands for folates as observed in plants [PMID 11960743]. In addition the conjugated forms of folate facilitate the retention of the vitamin within the cell and its subcellular compartments [PMID 1916088]. Bacteria, fungi, and plants synthesize folates de novo, but humans are unable to synthesize folate and need a dietary supply. Lack of folate is the most serious vitamin deficiency decease for humans and results in reduced DNA synthesis and cell division rate. Folates are, to a varying degree, all unstable, due to the oxidative cleavage into pteridine and pPABA glutamate moieties which is additionally promoted by light. The high demand for folate in fundamental metabolic processes and their chemical susceptibility to oxygen and light may be part of the difficulties to prevent folate deficiency even in highly developed countries and has aroused intensive research to genetically engineer the folate biosynthetic pathway. Special information: Folates are tripartite molecules and are made up of pterin, p-aminobenzoate (pABA) and glutamate moieties. In plants the pterin moiety is formed from GTP in the cytosol, which couples to pABA (synthesized in plastids) in mitochondria followed by subsequent glutamylation and reduction steps which may take place in cytosol, mitochondria and plastids [PMID 11960743] [PMID 11752472]. The one-carbon units are either attached to the N-5 of the pterin moiety, to the N-10 of the pAPA moiety or are brigded in between those two (e.g. 5,10-methenyl or methylene-THF). Increased efforts in research to unravel the plant folate biosynthesis have recently resulted in the cloning of the missing plant enzymes - aminodeoxychorismate synthase (ADCS) [PMID 14745019], aminodeoxychorismate lyase (ADC lyase) [PMID 15500462] and dihydroneopterin aldolase (DHN aldolase) [PMID 15107504] [PMID 15165863]completing the enzymatic steps in folate biosynthesis. In the pABA branch a reaction unique to plants has been identified, which reversibly converts pABA to its glucose ester by a cytosolic glucosyltransferase. It has been shown that most of the pAPA in plants exists as glucose ester. Although the physiological function of this reaction remains to be elucidated the glucose ester was proposed to be involved in storage and transportation processes of pAPA [PMID 12668665]. The complete set of folate enzymes is only present in mitochondria. However, the recent discovery that folylpolyglutamate synthases are present in cytosol, mitochondria and plastids with each of them encoded by a different gene in Arabidopsis thaliana [PMID 11752472] points to the fact that at least parts of the pathway can be carried out independently in those compartments. Interestingly, the enzyme hydrolyzing the polyglutamylated folates (γ-glutamyl hydrolase) has been found to be an extracellular enzyme in plants [PMID 8912628]. Consequently, the transport and exact conversion of folates and their derivatives within the different cell compartments and their regulation pattern remains to be clarified before successfully attempting the endeavor to genetically engineer this pathway.
